# Escherichia coli DA33135

Carbohydrate-active enzymes of this genome, by CAZy family (locus or protein name [GenBank protein]).
Taxonomy ID: 562
Lineage: cellular organisms; Bacteria; Pseudomonadati; Pseudomonadota; Gammaproteobacteria; Enterobacterales; Enterobacteriaceae; Escherichia
Glycoside Hydrolases (GH) in 51 proteins; GlycosylTransferases (GT) in 44 proteins; Carbohydrate Esterases (CE) in 6 proteins; Carbohydrate-Binding Modules (CBM) in 9 proteins

GH1 (2): DLJ63_23765 [AWO27552.1]; DLJ63_03145 [AWO23890.1]
GH2 (3): DLJ63_17695 (LacZ) [AWO26483.1]; DLJ63_01440 [AWO23597.1]; DLJ63_10325 [AWO25151.1]
GH3 (2): DLJ63_13630 [AWO25737.1]; DLJ63_07310 [AWO24625.1]
GH4 (2): DLJ63_09700 [AWO25039.1]; DLJ63_21360 [AWO27131.1]
GH8 (1): DLJ63_24850 [AWO27753.1]
GH13 (4): DLJ63_11750 [AWO25406.1]; DLJ63_08685 [AWO24855.1]; DLJ63_24585 [AWO27706.1]; DLJ63_20660 (TreC) [AWO27001.1]
GH23 (5): DLJ63_12575 [AWO25546.1]; DLJ63_02790 [AWO23824.1]; DLJ63_19505 [AWO26807.1]; DLJ63_04835 [AWO24192.1]; DLJ63_26060 [AWO27975.1]
GH23+CBM50+CBM50 (1): DLJ63_18265 [AWO26577.1]
GH24 (3): DLJ63_10695 [AWO25222.1]; DLJ63_13365 [AWO25689.1]; DLJ63_12970 [AWO25616.1]
GH25 (1): DLJ63_07470 [AWO24654.1]
GH31 (3): DLJ63_19340 [AWO26778.1]; DLJ63_24105 [AWO27616.1]; DLJ63_22885 [AWO27400.1]
GH32 (1): DLJ63_03880 [AWO24023.1]
GH33 (1): DLJ63_16070 [AWO26186.1]
GH37 (2): DLJ63_24925 (TreF) [AWO27765.1]; DLJ63_12525 (TreA) [AWO25537.1]
GH38 (1): DLJ63_15775 [AWO26130.1]
GH63 (1): DLJ63_01420 [AWO23593.1]
GH65 (1): DLJ63_11715 [AWO25399.1]
GH73 (1): DLJ63_13760 (FlgJ) [AWO25763.1]
GH77 (1): DLJ63_25515 [AWO27874.1]
GH102 (1): DLJ63_03685 [AWO23988.1]
GH103 (1): DLJ63_04255 [AWO24094.1]
GH127 (1): DLJ63_24505 [AWO27690.1]
GH186 (2): DLJ63_13920 (MdoG) [AWO28103.1]; DLJ63_11410 (MdoD) [AWO25346.1]
GHnc (5): DLJ63_24590 [AWO27707.1]; DLJ63_26990 [AWO28343.1]; DLJ63_27500 [AWO28440.1]; DLJ63_03620 [AWO23979.1]; DLJ63_13680 [AWO25747.1]
GT2 (10): DLJ63_13915 [AWO25794.1]; DLJ63_07675 [AWO24690.1]; DLJ63_20095 (fragment) [AWO26910.1]; DLJ63_24355 [AWO27662.1]; DLJ63_14040 (PgaC) [AWO25814.1]; DLJ63_06650 [AWO24502.1]; DLJ63_07815 [AWO24717.1]; DLJ63_24840 (BcsA) [AWO27751.1]; DLJ63_08215 [AWO24779.1]; DLJ63_07695 [AWO24694.1]
GT4 (5): DLJ63_07810 [AWO24716.1]; DLJ63_24270 [AWO27647.1]; DLJ63_07750 (WcaL) [AWO24705.1]; DLJ63_24285 [AWO27650.1]; DLJ63_07720 (WcaI) [AWO24699.1]
GT5 (1): DLJ63_25450 [AWO27862.1]
GT8 (2): DLJ63_24290 [AWO27651.1]; DLJ63_24295 [AWO27652.1]
GT9 (4): DLJ63_24330 [AWO27657.1]; DLJ63_24335 [AWO27658.1]; DLJ63_24310 [AWO27655.1]; DLJ63_24265 [AWO27646.1]
GT19 (1): DLJ63_18415 [AWO26600.1]
GT20 (1): DLJ63_08845 [AWO24884.1]
GT26 (1): DLJ63_23395 [AWO27490.1]
GT28 (1): DLJ63_18950 (MurG) [AWO26702.1]
GT30 (1): DLJ63_24260 [AWO27645.1]
GT35 (2): DLJ63_25510 [AWO27873.1]; DLJ63_25455 [AWO27863.1]
GT51 (4): DLJ63_05005 [AWO24225.1]; DLJ63_00790 [AWO23481.1]; DLJ63_18600 (MrcB) [AWO26635.1]; DLJ63_25645 [AWO27895.1]
GT56 (1): DLJ63_23405 [AWO27492.1]
GT73 (1): DLJ63_24305 [AWO27654.1]
GT83 (1): DLJ63_06635 [AWO24499.1]
GT107+GT107 (1): DLJ63_02215 [AWO23737.1]
GT113 (1): DLJ63_07800 [AWO24714.1]
GT119 (2): DLJ63_18955 [AWO26703.1]; DLJ63_16290 [AWO26221.1]
GT120 (1): DLJ63_23400 [AWO27491.1]
GT121 (1): DLJ63_24325 [AWO27656.1]
GT131 (1): DLJ63_07795 (WzY) [AWO24713.1]
GTnc (1): DLJ63_07685 (WcaC) [AWO24692.1]
CE4+GH153 (1): DLJ63_14035 [AWO25813.1]
CE8 (1): DLJ63_15545 [AWO26093.1]
CE9 (2): DLJ63_16095 [AWO26191.1]; DLJ63_01145 (NagA) [AWO23545.1]
CE11 (1): DLJ63_18920 (LpxC) [AWO26696.1]
CEnc (1): DLJ63_19950 [AWO26883.1]
CBM5+CBM5+CBM5+CBM5+CBM5+GH18 (1): DLJ63_25925 [AWO27949.1]
CBM34+GH13 (1): DLJ63_17430 [AWO26434.1]
CBM48+GH13 (2): DLJ63_25435 [AWO27859.1]; DLJ63_25440 [AWO27860.1]
CBM50 (4): DLJ63_04450 [AWO24128.1]; DLJ63_03335 [AWO23928.1]; DLJ63_04035 [AWO24053.1]; DLJ63_09045 [AWO24919.1]